EMBL GEMs Jiangella muralis DSM 45357: Membrane Metabolism
Organism: Jiangella muralis DSM 45357
9 reactions and 1 gene.
The model file names no subsystems; reactions are grouped by the subsystem or pathway that their identifiers have in BiGG, VMH, KEGG or MetaCyc, so a group may be only a fragment of its pathway.

- 3 H+ + (S)-Methylmalonyl-CoA + 2 NADPH + Arachidic acid -> CO2 + CoA + H2O + 2 NADP+ + Methyl behenic acid in the cytosol. FASm220, encoded by WP_053205223.1.
- 3 H+ + (S)-Methylmalonyl-CoA + 2 NADPH + Methyl behenic acid -> CO2 + CoA + H2O + 2 NADP+ + Dimethyl lignoceric acid in the cytosol. FASm240, encoded by WP_053205223.1.
- 3 H+ + (S)-Methylmalonyl-CoA + 2 NADPH + Dimethyl lignoceric acid -> CO2 + CoA + H2O + 2 NADP+ + Tri-methyl hexacosanoate in the cytosol. FASm260, encoded by WP_053205223.1.
- 3 H+ + (S)-Methylmalonyl-CoA + 2 NADPH + Tri-methyl hexacosanoate -> CO2 + CoA + H2O + 2 NADP+ + Tetra-methyl octacosanoate in the cytosol. FASm280, encoded by WP_053205223.1.
- 2 H+ + 2 Tetra-methyl octacosanoate + Phthiocerol A -> 2 H2O + Phthiocerol dimycocerosate A (Mtb) in the cytosol. PDIMAS, no gene assigned.
- 14 H+ + 2 Malonyl-CoA + 2 (S)-Methylmalonyl-CoA + 10 NADPH + Eicosanoyl-ACP (n-C20:0) -> 2 CO2 + 4 CoA + 5 H2O + 10 NADP+ + Phthiocerol precursor bound ACP in the cytosol. PREPTHS, no gene assigned.
- H2O + Phthiocerol precursor bound ACP -> Acyl carrier protein + H+ + Phthiocerol precursor in the cytosol. PREPHACPH, no gene assigned.
- H+ + Phthiocerol precursor -> CO2 + Phthiodolone in the cytosol. PHTHDLS, no gene assigned.
- S-Adenosyl-L-methionine + NADPH + Phthiodolone -> S-Adenosyl-L-homocysteine + NADP+ + Phthiocerol A in the cytosol. PHTHS, no gene assigned.